Pathway: Fanconi anemia pathway - Piliocolobus tephrosceles (Ugandan red Colobus)
KEGG pathway pteh03460
Organism: Piliocolobus tephrosceles (Ugandan red Colobus) (Eukaryotes > Animals > Mammals > Primates)
Projected from a reference pathway through KEGG orthologs, so not all of it need apply to this organism.
Class: Genetic Information Processing > Replication and repair

## Interactions and regulation (reference wiring, genes placed by orthology)
  The complex of ATRIP + ATR phosphorylates FANCM, 111553803 [FANCA], FANCG and FANCI.
  FANCM binds FAAP24 and CENPS/CENPX.
  FAAP24 binds TELO2.
  TELO2 activates ATR.
  ATR phosphorylates BRCA1.
  The complex of USP1 + WDR48 inhibits FANCL.
  The complex of FANCM + FANCG + FANCL + FAAP100 + 111553803 [FANCA] + FANCB + UBE2T + CENPS/CENPX + FANCC + FAAP24 + HES1 + FANCE + FANCF ubiquitinates FANCI and FANCD2.
  FANCD2 activates BRCA2 and FAN1.
  BRCA2 activates RAD51.
  FAN1 activates the complex of MLH1 + PMS2.
  The complex of BLM + RMI1 + RMI2 + TOP3A/TOP3B binds FANCM and RPA1 group (RPA1, RPA2, RPA3, RPA4, 111519976 [RPA3]).
  BRIP1 binds the complex of PALB2 + BRCA2.
  BRIP1 activates the complex of MLH1 + PMS2.
  The complex of PALB2 + BRCA2 activates RAD51C.

## Genes
  REV3L (111547324): DNA polymerase zeta catalytic subunit isoform X4 [K02350; EC 2.7.7.7]
  TOP3A (111526180): DNA topoisomerase 3-alpha [K03165; EC 5.6.2.1]
  TOP3B (111530658): DNA topoisomerase 3-beta-1 isoform X1 [K03165; EC 5.6.2.1]
  POLH (111543080): DNA polymerase eta isoform X1 [K03509; EC 2.7.7.7]
  POLI (111539651): DNA polymerase iota isoform X1 [K03510; EC 2.7.7.7]
  POLK (111539938): DNA polymerase kappa [K03511; EC 2.7.7.7]
  REV1 (111542191): DNA repair protein REV1 [K03515; EC 2.7.7.-]
  RAD51 (111524269): DNA repair protein RAD51 [K04482]
  HES1 (111544302): transcription factor HES-1 [K06054]
  ATR (111544697): serine/threonine-protein kinase ATR isoform X1 [K06640; EC 2.7.11.1]
  RPA1 (111521304): replication protein A 70 kDa DNA-binding subunit [K07466]
  MLH1 (111523141): DNA mismatch repair protein Mlh1 isoform X1 [K08734]
  BRCA2 (111540474): breast cancer type 2 susceptibility protein isoform X1 [K08775]
  MUS81 (111522342): crossover junction endonuclease MUS81 [K08991; EC 3.1.22.-]
  SLX4 (111551712): structure-specific endonuclease subunit SLX4 (BTB/POZ domain-containing protein 12) [K10484]
  BRCA1 (111537329): breast cancer type 1 susceptibility protein isoform X1 [K10605; EC 2.3.2.27]
  FANCL (111553447): E3 ubiquitin-protein ligase FANCL isoform X1 [K10606; EC 2.3.2.27]
  RPA2 (111547615): LOW QUALITY PROTEIN: replication protein A 32 kDa subunit [K10739]
  111519976: replication protein A 14 kDa subunit [K10740]
  RPA3 (111551087): replication protein A 14 kDa subunit [K10740]
  RPA4 (111536486): replication protein A 30 kDa subunit [K10741]
  ERCC4 (111555228): DNA repair endonuclease XPF isoform X1 [K10848; EC 3.1.-.-]
  ERCC1 (111519975): DNA excision repair protein ERCC-1 [K10849]
  PMS2 (111530514): DNA mismatch repair protein PMS2 [K10858]
  RAD51C (111537639): RAD51-like protein 2 [K10870]
  EME1 (111537572): crossover junction endonuclease EME1 isoform X1 [K10882; EC 3.1.22.-]
  EME2 (111524087): crossover junction endonuclease EME2 [K10883]
  111553803: fanconi anemia group A protein [K10888]
  FANCB (111531710): fanconi anemia group B protein [K10889]
  FANCC (111521699): fanconi anemia group C protein [K10890]
  FANCD2 (111546935): fanconi anemia group D2 protein [K10891]
  FANCE (111542959): fanconi anemia group E protein [K10892]
  FANCF (111525869): fanconi anemia group F protein [K10893]
  FANCG (111536777): fanconi anemia group G protein [K10894]
  FANCI (111522852): fanconi anemia group I protein [K10895]
  FANCM (111549508): fanconi anemia group M protein [K10896]
  PALB2 (111524209): partner and localizer of BRCA2 [K10897]
  FAAP24 (111553931): fanconi anemia-associated protein [K10898]
  BLM (111528644): Bloom syndrome protein isoform X1 [K10901; EC 5.6.2.4]
  ATRIP (111555400): ATR interacting protein [K10905]
  RMI1 (111529517): RecQ-mediated genome instability protein 1 [K10990]
  FAAP100 (111542303): fanconi anemia core complex 100 kDa subunit [K10993]
  TELO2 (111524166): telomere length regulation protein TEL2 homolog isoform X1 [K11137]
  CENPS (111534680): centromere protein S [K11511]
  USP1 (111528267): ubiquitin carboxyl-terminal hydrolase 1 [K11832; EC 3.4.19.12]
  UBE2T (111522685): ubiquitin-conjugating enzyme E2 T isoform X1 [K13960; EC 2.3.2.23]
  SLX1A (111525711): structure-specific endonuclease subunit SLX1 [K15078; EC 3.6.1.-]
  CENPX (111534909): centromere protein X [K15360]
  WDR48 (111555540): WD repeat-containing protein 48 [K15361]
  BRIP1 (111537663): Fanconi anemia group J protein [K15362; EC 5.6.2.3]
  FAN1 (111528827): fanconi-associated nuclease 1 [K15363; EC 3.1.21.-, 3.1.4.1]
  RMI2 (111555218): RecQ-mediated genome instability protein 2 [K15365]
  POLN (111539075): DNA polymerase nu [K16618; EC 2.7.7.7]
